# One carbon pool by folate - Streptomyces pluripotens
KEGG pathway splu00670
Organism: Streptomyces pluripotens (Prokaryotes > Bacteria > Actinomycetota > Streptomyces)
Projected from a reference pathway through KEGG orthologs, so not all of it need apply to this organism.
Class: Metabolism > Metabolism of cofactors and vitamins

[C1-unit interconversion, prokaryotes (module M00140, partly present)]
Step 1: Tetrahydrofolate <=> 5,10-Methylenetetrahydrofolate. 5,10-Methylenetetrahydrofolate + Glycine + H2O <=> Tetrahydrofolate + L-Serine (R00945, EC 2.1.2.1). Catalysed by glycine hydroxymethyltransferase: LK06_023180, LK06_023660, LK06_020415.
Step 2: 5,10-Methylenetetrahydrofolate <=> 5,10-Methenyltetrahydrofolate. 5,10-Methylenetetrahydrofolate + NADP+ <=> 5,10-Methenyltetrahydrofolate + NADPH (R01220, EC 1.5.1.5). Catalysed by methylenetetrahydrofolate dehydrogenase (NADP+) / methenyltetrahydrofolate cyclohydrolase: LK06_020310.
Step 3: 5,10-Methenyltetrahydrofolate <=> 10-Formyltetrahydrofolate. 5,10-Methenyltetrahydrofolate + H2O <=> 10-Formyltetrahydrofolate + H+ (R01655, EC 3.5.4.9). Catalysed by methylenetetrahydrofolate dehydrogenase (NADP+) / methenyltetrahydrofolate cyclohydrolase: LK06_020310.
Step 4: 10-Formyltetrahydrofolate <=> Tetrahydrofolate. Reaction R00943. No gene is listed for this step.

[Further reactions]
* 5-Methyltetrahydrofolate <=> Tetrahydrofolate. 5-Methyltetrahydrofolate + L-Homocysteine <=> Tetrahydrofolate + L-Methionine (R00946, EC 2.1.1.13). Catalysed by 5-methyltetrahydrofolate--homocysteine methyltransferase: LK06_005090.
* Tetrahydrofolate <=> 5,10-Methylenetetrahydrofolate. [Protein]-S8-aminomethyldihydrolipoyllysine + Tetrahydrofolate <=> Dihydrolipoylprotein + 5,10-Methylenetetrahydrofolate + Ammonia (R04125, EC 2.1.2.10). Catalysed by glycine cleavage system T protein (aminomethyltransferase): LK06_023670.
* 5,10-Methylenetetrahydrofolate <=> Tetrahydrofolate. 5,10-Methylenetetrahydrofolate + dUMP + NADPH + H+ <=> Tetrahydrofolate + dTMP + NADP+ (R06613, EC 2.1.1.148). Catalysed by thymidylate synthase (FAD): LK06_024825.
* 5,10-Methylenetetrahydrofolate => 5-Methyltetrahydrofolate. 5-Methyltetrahydrofolate + NAD+ <=> 5,10-Methylenetetrahydrofolate + NADH + H+ (R07168, EC 1.5.1.54). Catalysed by methylenetetrahydrofolate reductase (NADH): LK06_027795, LK06_007390.
* 5,10-Methenyltetrahydrofolate => Folinic acid. Folinic acid <=> 5,10-Methenyltetrahydrofolate + H2O (R02300, EC 2.1.2.10). Catalysed by glycine cleavage system T protein (aminomethyltransferase): LK06_023670.
* Folinic acid => 5,10-Methenyltetrahydrofolate. ATP + Folinic acid + H+ <=> ADP + Orthophosphate + 5,10-Methenyltetrahydrofolate (R02301, EC 6.3.3.2). Catalysed by 5-formyltetrahydrofolate cyclo-ligase: LK06_019290, LK06_019415.
* 5,10-Methenyltetrahydrofolate => Tetrahydrofolate. 5'-Phosphoribosylglycinamide + 5,10-Methenyltetrahydrofolate + H2O <=> 5'-Phosphoribosyl-N-formylglycinamide + Tetrahydrofolate (R04326, EC 2.1.2.2). Catalysed by phosphoribosylglycinamide formyltransferase 1: LK06_020285.
* 10-Formyltetrahydrofolate => Tetrahydrofolate. 10-Formyltetrahydrofolate + H2O <=> Formate + Tetrahydrofolate (R00944, EC 3.5.1.10). Catalysed by formyltetrahydrofolate deformylase: LK06_018690.
* 10-Formyltetrahydrofolate => Tetrahydrofolate. L-Methionyl-tRNA + 10-Formyltetrahydrofolate <=> Tetrahydrofolate + N-Formylmethionyl-tRNA (R03940, EC 2.1.2.9). Catalysed by methionyl-tRNA formyltransferase: LK06_004065.
* 10-Formyltetrahydrofolate <=> Tetrahydrofolate. 10-Formyltetrahydrofolate + 5'-Phosphoribosylglycinamide <=> Tetrahydrofolate + 5'-Phosphoribosyl-N-formylglycinamide (R04325, EC 2.1.2.2). Catalysed by phosphoribosylglycinamide formyltransferase 1: LK06_020285.
* 10-Formyltetrahydrofolate <=> Tetrahydrofolate. 10-Formyltetrahydrofolate + 1-(5'-Phosphoribosyl)-5-amino-4-imidazolecarboxamide <=> Tetrahydrofolate + 1-(5'-Phosphoribosyl)-5-formamido-4-imidazolecarboxamide (R04560, EC 2.1.2.3). Catalysed by phosphoribosylaminoimidazolecarboxamide formyltransferase / IMP cyclohydrolase: LK06_020290.

[Modules complete in this genome]
* Cysteine biosynthesis, homocysteine + serine => cysteine (M00338)
* Glycine cleavage system (M00621)
